Protein lipoylation via endogenous pathway in Maridesulfovibrio hydrothermalis AM13 = DSM 14728

Class: Protein modification. Proteins placed by automatic annotation (unreviewed entries).

Sub-pathway: protein N(6)-(lipoyl)lysine from octanoyl-[acyl-carrier-protein]
Step 1 of 2: lipoyl(octanoyl) transferase (EC 2.3.1.181). Genes: lipB (DESAM_21637, L0RB01)
  octanoyl-[ACP] + L-lysyl-[protein] = N(6)-octanoyl-L-lysyl-[protein] + holo-[ACP] + H(+) [RHEA:17665]
Step 2 of 2: lipoyl synthase (EC 2.8.1.8). Genes: lipA (DESAM_21636, L0RAX8)
  [[Fe-S] cluster scaffold protein carrying a second [4Fe-4S](2+) cluster] + N(6)-octanoyl-L-lysyl-[protein] + 2 oxidized [2Fe-2S]-[ferredoxin] + 2 S-adenosyl-L-methionine + 4 H(+) = [[Fe-S] cluster scaffold protein] + N(6)-[(R)-dihydrolipoyl]-L-lysyl-[protein] + 4 Fe(3+) + 2 hydrogen sulfide + 2 5'-deoxyadenosine + 2 L-methionine + 2 reduced [2Fe-2S]-[ferredoxin] [RHEA:16585]
